# Aminoacyl-tRNA biosynthesis - Pseudarthrobacter oxydans
KEGG pathway pok00970
Organism: Pseudarthrobacter oxydans (Prokaryotes > Bacteria > Actinomycetota > Pseudarthrobacter)
The steps and any description are KEGG's general ones. This genome's genes are matched to them by orthology.
Class: Genetic Information Processing > Translation

[Reactions]
  L-Tyrosine => L-Tyrosyl-tRNA(Tyr). ATP + L-Tyrosine + tRNA(Tyr) <=> AMP + Diphosphate + L-Tyrosyl-tRNA(Tyr) (R02918, EC 6.1.1.1). Catalysed by tyrosyl-tRNA synthetase: tyrS (SMD14_07725).
  L-Alanine => L-Alanyl-tRNA. ATP + L-Alanine + tRNA(Ala) <=> AMP + Diphosphate + L-Alanyl-tRNA (R03038, EC 6.1.1.7). Catalysed by alanyl-tRNA synthetase: alaS (SMD14_10745).
  L-Arginine => L-Arginyl-tRNA(Arg). ATP + L-Arginine + tRNA(Arg) <=> AMP + Diphosphate + L-Arginyl-tRNA(Arg) (R03646, EC 6.1.1.19). Catalysed by arginyl-tRNA synthetase: argS (SMD14_12720).
  L-Asparaginyl-tRNA(Asn) => L-Aspartyl-tRNA(Asn). L-Asparaginyl-tRNA(Asn) + L-Glutamate + Orthophosphate + ADP <=> L-Aspartyl-tRNA(Asn) + L-Glutamine + ATP + H2O (R04212, EC 6.3.5.6). Catalysed by aspartyl-tRNA(Asn)/glutamyl-tRNA(Gln) amidotransferase subunit A: SMD14_00210, gatA (SMD14_06835); aspartyl-tRNA(Asn)/glutamyl-tRNA(Gln) amidotransferase subunit B: gatB (SMD14_06840); aspartyl-tRNA(Asn)/glutamyl-tRNA(Gln) amidotransferase subunit C: gatC (SMD14_06830).
  L-Cysteine => L-Cysteinyl-tRNA(Cys). ATP + L-Cysteine + tRNA(Cys) <=> AMP + Diphosphate + L-Cysteinyl-tRNA(Cys) (R03650, EC 6.1.1.16). Catalysed by cysteinyl-tRNA synthetase: cysS (SMD14_03775).
  Glutaminyl-tRNA => L-Glutamyl-tRNA(Gln). Glutaminyl-tRNA + L-Glutamate + Orthophosphate + ADP <=> L-Glutamyl-tRNA(Gln) + L-Glutamine + ATP + H2O (R03905, EC 6.3.5.7). Catalysed by aspartyl-tRNA(Asn)/glutamyl-tRNA(Gln) amidotransferase subunit A: SMD14_00210, gatA; aspartyl-tRNA(Asn)/glutamyl-tRNA(Gln) amidotransferase subunit B: gatB; aspartyl-tRNA(Asn)/glutamyl-tRNA(Gln) amidotransferase subunit C: gatC.
  Glycine => Glycyl-tRNA(Gly). ATP + Glycine + tRNA(Gly) <=> AMP + Diphosphate + Glycyl-tRNA(Gly) (R03654, EC 6.1.1.14). Catalysed by glycyl-tRNA synthetase: SMD14_06965.
  L-Histidine => L-Histidyl-tRNA(His). ATP + L-Histidine + tRNA(His) <=> AMP + Diphosphate + L-Histidyl-tRNA(His) (R03655, EC 6.1.1.21). Catalysed by histidyl-tRNA synthetase: hisS (SMD14_10790).
  L-Isoleucine => L-Isoleucyl-tRNA(Ile). ATP + L-Isoleucine + tRNA(Ile) <=> AMP + Diphosphate + L-Isoleucyl-tRNA(Ile) (R03656, EC 6.1.1.5). Catalysed by isoleucyl-tRNA synthetase: ileS (SMD14_11660).
  L-Leucine => L-Leucyl-tRNA. ATP + L-Leucine + tRNA(Leu) <=> AMP + Diphosphate + L-Leucyl-tRNA (R03657, EC 6.1.1.4). Catalysed by leucyl-tRNA synthetase: leuS (SMD14_10530).
  L-Lysine => L-Lysyl-tRNA. ATP + L-Lysine + tRNA(Lys) <=> AMP + Diphosphate + L-Lysyl-tRNA (R03658, EC 6.1.1.6). Catalysed by lysyl-tRNA synthetase, class II: lysS (SMD14_01575).
  L-Methionine => L-Methionyl-tRNA. ATP + L-Methionine + tRNA(Met) <=> AMP + Diphosphate + L-Methionyl-tRNA (R03659, EC 6.1.1.10). Catalysed by methionyl-tRNA synthetase: metG (SMD14_12295).
  L-Methionyl-tRNA + 10-Formyltetrahydrofolate <=> Tetrahydrofolate + N-Formylmethionyl-tRNA (R03940, EC 2.1.2.9). Catalysed by methionyl-tRNA formyltransferase: fmt (SMD14_08535).
  L-Phenylalanine => L-Phenylalanyl-tRNA(Phe). ATP + L-Phenylalanine + tRNA(Phe) <=> AMP + Diphosphate + L-Phenylalanyl-tRNA(Phe) (R03660, EC 6.1.1.20). Catalysed by phenylalanyl-tRNA synthetase alpha chain: pheS (SMD14_07625); phenylalanyl-tRNA synthetase beta chain: pheT (SMD14_07630).
  L-Proline => L-Prolyl-tRNA(Pro). ATP + L-Proline + tRNA(Pro) <=> AMP + Diphosphate + L-Prolyl-tRNA(Pro) (R03661, EC 6.1.1.15). Catalysed by prolyl-tRNA synthetase: SMD14_07245.
  L-Serine => L-Seryl-tRNA(Ser). ATP + L-Serine + tRNA(Ser) <=> AMP + Diphosphate + L-Seryl-tRNA(Ser) (R03662, EC 6.1.1.11). Catalysed by seryl-tRNA synthetase: serS (SMD14_01355).
  L-Threonine => L-Threonyl-tRNA(Thr). ATP + L-Threonine + tRNA(Thr) <=> AMP + Diphosphate + L-Threonyl-tRNA(Thr) (R03663, EC 6.1.1.3). Catalysed by threonyl-tRNA synthetase: thrS (SMD14_10895).
  L-Tryptophan => L-Tryptophanyl-tRNA(Trp). ATP + L-Tryptophan + tRNA(Trp) <=> AMP + Diphosphate + L-Tryptophanyl-tRNA(Trp) (R03664, EC 6.1.1.2). Catalysed by tryptophanyl-tRNA synthetase: trpS (SMD14_05985).
  L-Valine => L-Valyl-tRNA(Val). ATP + L-Valine + tRNA(Val) <=> AMP + Diphosphate + L-Valyl-tRNA(Val) (R03665, EC 6.1.1.9). Catalysed by valyl-tRNA synthetase: valS (SMD14_11690).
  L-Aspartate => L-Aspartyl-tRNA(Asp). tRNA(Asp) + L-Aspartate + ATP <=> L-Aspartyl-tRNA(Asp) + Diphosphate + AMP (R05577, EC 6.1.1.12). Catalysed by aspartyl-tRNA synthetase: aspS (SMD14_10780).
  L-Glutamate => L-Glutamyl-tRNA(Glu). tRNA(Glu) + L-Glutamate + ATP <=> L-Glutamyl-tRNA(Glu) + Diphosphate + AMP (R05578, EC 6.1.1.17). Catalysed by glutamyl-tRNA synthetase: gltX (SMD14_12260), gluQRS (SMD14_19435).
  L-Serine => L-Seryl-tRNA(Sec). ATP + L-Serine + tRNA(Sec) <=> AMP + Diphosphate + L-Seryl-tRNA(Sec) (R08218, EC 6.1.1.11). Catalysed by seryl-tRNA synthetase: serS.

[Other genes on the map]
  SMD14_00055: tRNA-Ala [K14218]
  SMD14_11575: tRNA-Ala [K14218]
  SMD14_11580: tRNA-Ala [K14218]
  SMD14_13940: tRNA-Ala [K14218]
  SMD14_03520: tRNA-Arg [K14219]
  SMD14_04160: tRNA-Arg [K14219]
  SMD14_11795: tRNA-Arg [K14219]
  SMD14_12740: tRNA-Arg [K14219]
  SMD14_07005: tRNA-Asn [K14220]
  SMD14_07010: tRNA-Asn [K14220]
  SMD14_02595: tRNA-Asp [K14221]
  SMD14_08510: tRNA-Cys [K14222]
  SMD14_06490: tRNA-Gln [K14223]
  SMD14_12245: tRNA-Gln [K14223]
  SMD14_02590: tRNA-Glu [K14224]
  SMD14_12240: tRNA-Glu [K14224]
  SMD14_08500: tRNA-Gly [K14225]
  SMD14_08515: tRNA-Gly [K14225]
  SMD14_11725: tRNA-Gly [K14225]
  SMD14_19000: tRNA-Gly [K14225]
  SMD14_11865: tRNA-His [K14226]
  SMD14_00045: tRNA-Ile [K14227]
  SMD14_00145: tRNA-Leu [K14228]
  SMD14_06135: tRNA-Leu [K14228]
  SMD14_08655: tRNA-Leu [K14228]
  SMD14_10125: tRNA-Leu [K14228]
  SMD14_12355: tRNA-Leu [K14228]
  SMD14_01735: tRNA-Lys [K14229]
  SMD14_12340: tRNA-Lys [K14229]
  SMD14_07050: tRNA-Ile [K14230]
  SMD14_13440: tRNA-Met [K14230]
  SMD14_13445: tRNA-Met [K14230]
  SMD14_14830: tRNA-Met [K14230]
  SMD14_02600: tRNA-Phe [K14231]
  SMD14_07880: tRNA-Pro [K14232]
  SMD14_11720: tRNA-Pro [K14232]
  SMD14_16910: tRNA-Pro [K14232]
  SMD14_02975: tRNA-Ser [K14233]
  SMD14_03425: tRNA-Ser [K14233]
  SMD14_03560: tRNA-Ser [K14233]
  SMD14_03580: tRNA-Ser [K14233]
  SMD14_03700: tRNA-Thr [K14234]
  SMD14_03875: tRNA-Thr [K14234]
  SMD14_14835: tRNA-Thr [K14234]
  SMD14_14625: tRNA-Trp [K14235]
  SMD14_14985: tRNA-Tyr [K14236]
  SMD14_08495: tRNA-Val [K14237]
  SMD14_08505: tRNA-Val [K14237]
  SMD14_08520: tRNA-Val [K14237]
  SMD14_11945: tRNA-Val [K14237]
